Protoporphyrin-IX biosynthesis in Ethanoligenens harbinense YUAN-3

Class: Porphyrin-containing compound metabolism. Proteins placed by automatic annotation (unreviewed entries).

Sub-pathway: 5-aminolevulinate from L-glutamyl-tRNA(Glu)
Step 2 of 2: glutamate-1-semialdehyde 2,1-aminomutase (EC 5.4.3.8). Genes: hemL (Ethha_2731, E6U7V0)
  (S)-4-amino-5-oxopentanoate = 5-aminolevulinate [RHEA:14265]
